FoF1-type ATP synthase in Trichormus variabilis ATCC 29413

Genome GCF_000204075.1 (Cyanobacteriota); 8 of 12 orthologous groups present.

- AtpA, FoF1-type ATP synthase, alpha subunit (COG0056; EC 7.1.2.2): AVA_RS13225 (WP_011319378.1, 506 aa)
- AtpD, FoF1-type ATP synthase, beta subunit (COG0055; EC 7.1.2.2): AVA_RS11625 (WP_011319082.1, 482 aa)
- AtpG, FoF1-type ATP synthase, gamma subunit (COG0224; EC 7.1.2.2): AVA_RS13220 (WP_011319377.1, 315 aa)
- AtpH, FoF1-type ATP synthase, delta subunit (COG0712; EC 7.1.2.2): AVA_RS13230 (WP_011319379.1, 183 aa)
- AtpC, FoF1-type ATP synthase, epsilon subunit (COG0355; EC 7.1.2.2): AVA_RS11620 (WP_011319081.1, 137 aa)
- AtpB, FoF1-type ATP synthase, membrane subunit a (COG0356; EC 7.1.2.2): AVA_RS13250 (WP_011319382.1, 251 aa)
- AtpF, FoF1-type ATP synthase, membrane subunit b or b' (COG0711; EC 7.1.2.2): AVA_RS13235 (WP_011319380.1, 187 aa), AVA_RS13240 (WP_011319381.1, 163 aa)
- Atp1, FoF1-type ATP synthase subunit Atp1, cyanobacterial family (COG5756; EC 7.1.2.2): AVA_RS13255 (WP_041456793.1, 153 aa)
Not found in this genome: AtpE (COG0636), AtpI (COG3312), AtpZ (COG5336), AtpR (COG5757)
